Protein biosynthesis > organelle machinery > plastidial ribosome > small ribosomal subunit proteome > component psPSRP2
Spirodela polyrhiza, MapMan bin assignment (PLAZA 5.0)

Identifier: 17.7.2.2.22
Parent bin: Protein biosynthesis > organelle machinery > plastidial ribosome > small ribosomal subunit proteome

Genes assigned to this bin (1):
- Spipo28G0004800
